A KEGG organism pathway
Organism: Leptospira interrogans serovar Copenhageni (Prokaryotes > Bacteria > Spirochaetota > Leptospira)
Projected from a reference pathway through KEGG orthologs, so not all of it need apply to this organism.

Reactions
- L-Tyrosine => L-Tyrosyl-tRNA(Tyr). ATP + L-Tyrosine + tRNA(Tyr) <=> AMP + Diphosphate + L-Tyrosyl-tRNA(Tyr) (R02918, EC 6.1.1.1). Catalysed by tyrosyl-tRNA synthetase: tyrS (LIC_11698).
- L-Alanine => L-Alanyl-tRNA. ATP + L-Alanine + tRNA(Ala) <=> AMP + Diphosphate + L-Alanyl-tRNA (R03038, EC 6.1.1.7). Catalysed by alanyl-tRNA synthetase: alaS (LIC_10763).
- L-Arginine => L-Arginyl-tRNA(Arg). ATP + L-Arginine + tRNA(Arg) <=> AMP + Diphosphate + L-Arginyl-tRNA(Arg) (R03646, EC 6.1.1.19). Catalysed by arginyl-tRNA synthetase: argS (LIC_12102).
- L-Asparagine => L-Asparaginyl-tRNA(Asn). ATP + L-Asparagine + tRNA(Asn) <=> AMP + Diphosphate + L-Asparaginyl-tRNA(Asn) (R03648, EC 6.1.1.22). Catalysed by asparaginyl-tRNA synthetase: asnS (LIC_12025).
- L-Asparaginyl-tRNA(Asn) => L-Aspartyl-tRNA(Asn). L-Asparaginyl-tRNA(Asn) + L-Glutamate + Orthophosphate + ADP <=> L-Aspartyl-tRNA(Asn) + L-Glutamine + ATP + H2O (R04212, EC 6.3.5.6). Catalysed by aspartyl-tRNA(Asn)/glutamyl-tRNA(Gln) amidotransferase subunit A: gatA (LIC_11461); aspartyl-tRNA(Asn)/glutamyl-tRNA(Gln) amidotransferase subunit B: gatB (LIC_10221); aspartyl-tRNA(Asn)/glutamyl-tRNA(Gln) amidotransferase subunit C: gatC (LIC_11460).
- L-Cysteine => L-Cysteinyl-tRNA(Cys). ATP + L-Cysteine + tRNA(Cys) <=> AMP + Diphosphate + L-Cysteinyl-tRNA(Cys) (R03650, EC 6.1.1.16). Catalysed by cysteinyl-tRNA synthetase: cysS (LIC_12028).
- Glutaminyl-tRNA => L-Glutamyl-tRNA(Gln). Glutaminyl-tRNA + L-Glutamate + Orthophosphate + ADP <=> L-Glutamyl-tRNA(Gln) + L-Glutamine + ATP + H2O (R03905, EC 6.3.5.7). Catalysed by aspartyl-tRNA(Asn)/glutamyl-tRNA(Gln) amidotransferase subunit A: gatA; aspartyl-tRNA(Asn)/glutamyl-tRNA(Gln) amidotransferase subunit B: gatB; aspartyl-tRNA(Asn)/glutamyl-tRNA(Gln) amidotransferase subunit C: gatC.
- Glycine => Glycyl-tRNA(Gly). ATP + Glycine + tRNA(Gly) <=> AMP + Diphosphate + Glycyl-tRNA(Gly) (R03654, EC 6.1.1.14). Catalysed by glycyl-tRNA synthetase: glyS (LIC_12350).
- L-Histidine => L-Histidyl-tRNA(His). ATP + L-Histidine + tRNA(His) <=> AMP + Diphosphate + L-Histidyl-tRNA(His) (R03655, EC 6.1.1.21). Catalysed by histidyl-tRNA synthetase: hisS (LIC_10048).
- L-Isoleucine => L-Isoleucyl-tRNA(Ile). ATP + L-Isoleucine + tRNA(Ile) <=> AMP + Diphosphate + L-Isoleucyl-tRNA(Ile) (R03656, EC 6.1.1.5). Catalysed by isoleucyl-tRNA synthetase: ileS (LIC_12400).
- L-Leucine => L-Leucyl-tRNA. ATP + L-Leucine + tRNA(Leu) <=> AMP + Diphosphate + L-Leucyl-tRNA (R03657, EC 6.1.1.4). Catalysed by leucyl-tRNA synthetase: leuS (LIC_10517).
- L-Lysine => L-Lysyl-tRNA. ATP + L-Lysine + tRNA(Lys) <=> AMP + Diphosphate + L-Lysyl-tRNA (R03658, EC 6.1.1.6). Catalysed by lysyl-tRNA synthetase, class II: lysS (LIC_11913).
- L-Methionine => L-Methionyl-tRNA. ATP + L-Methionine + tRNA(Met) <=> AMP + Diphosphate + L-Methionyl-tRNA (R03659, EC 6.1.1.10). Catalysed by methionyl-tRNA synthetase: metG (LIC_13129).
- L-Methionyl-tRNA + 10-Formyltetrahydrofolate <=> Tetrahydrofolate + N-Formylmethionyl-tRNA (R03940, EC 2.1.2.9). Catalysed by methionyl-tRNA formyltransferase: fmt (LIC_11552), LIC_12186.
- L-Phenylalanine => L-Phenylalanyl-tRNA(Phe). ATP + L-Phenylalanine + tRNA(Phe) <=> AMP + Diphosphate + L-Phenylalanyl-tRNA(Phe) (R03660, EC 6.1.1.20). Catalysed by phenylalanyl-tRNA synthetase alpha chain: pheS (LIC_13310); phenylalanyl-tRNA synthetase beta chain: pheT (LIC_13219).
- L-Proline => L-Prolyl-tRNA(Pro). ATP + L-Proline + tRNA(Pro) <=> AMP + Diphosphate + L-Prolyl-tRNA(Pro) (R03661, EC 6.1.1.15). Catalysed by prolyl-tRNA synthetase: proS (LIC_10858).
- L-Serine => L-Seryl-tRNA(Ser). ATP + L-Serine + tRNA(Ser) <=> AMP + Diphosphate + L-Seryl-tRNA(Ser) (R03662, EC 6.1.1.11). Catalysed by seryl-tRNA synthetase: serS (LIC_13480).
- L-Threonine => L-Threonyl-tRNA(Thr). ATP + L-Threonine + tRNA(Thr) <=> AMP + Diphosphate + L-Threonyl-tRNA(Thr) (R03663, EC 6.1.1.3). Catalysed by threonyl-tRNA synthetase: thrS (LIC_12465).
- L-Tryptophan => L-Tryptophanyl-tRNA(Trp). ATP + L-Tryptophan + tRNA(Trp) <=> AMP + Diphosphate + L-Tryptophanyl-tRNA(Trp) (R03664, EC 6.1.1.2). Catalysed by tryptophanyl-tRNA synthetase: trpS (LIC_10357).
- L-Valine => L-Valyl-tRNA(Val). ATP + L-Valine + tRNA(Val) <=> AMP + Diphosphate + L-Valyl-tRNA(Val) (R03665, EC 6.1.1.9). Catalysed by valyl-tRNA synthetase: valS (LIC_10473).
- L-Aspartate => L-Aspartyl-tRNA(Asp). tRNA(Asp) + L-Aspartate + ATP <=> L-Aspartyl-tRNA(Asp) + Diphosphate + AMP (R05577, EC 6.1.1.12). Catalysed by aspartyl-tRNA synthetase: aspS (LIC_12108).
- L-Glutamate => L-Glutamyl-tRNA(Glu). tRNA(Glu) + L-Glutamate + ATP <=> L-Glutamyl-tRNA(Glu) + Diphosphate + AMP (R05578, EC 6.1.1.17). Catalysed by glutamyl-tRNA synthetase: gltX (LIC_13345).
- L-Serine => L-Seryl-tRNA(Sec). ATP + L-Serine + tRNA(Sec) <=> AMP + Diphosphate + L-Seryl-tRNA(Sec) (R08218, EC 6.1.1.11). Catalysed by seryl-tRNA synthetase: serS.

Other genes on the map
- LIC_11588: tRNA Asn [K14220]
- LIC_11905: tRNA Asp [K14221]
- LIC_11829: tRNA Cys [K14222]
- LIC_10427: tRNA Gln [K14223]
- LIC_12567: tRNA Glu [K14224]
- LIC_13098: tRNA His [K14226]
- LIC_10794: tRNA Ile [K14227]
- LIC_12549: tRNA Phe [K14231]
- LIC_10746: tRNA Trp [K14235]
- LIC_10910: tRNA Tyr [K14236]

The pathway described above: Aminoacyl-tRNA biosynthesis - Leptospira interrogans serovar Copenhageni
KEGG pathway lic00970
Class: Genetic Information Processing > Translation
